Organism: Ostreibacterium oceani. Proteins placed by automatic annotation (unreviewed entries).

Member: anhydro-N-acetylmuramic acid kinase (EC 2.7.1.170). Genes: anmK (GCU85_08990, A0A6N7EZR5)
  1,6-anhydro-N-acetyl-beta-muramate + ATP + H2O = N-acetyl-D-muramate 6-phosphate + ADP + H(+) [RHEA:24952]

Pathway: peptidoglycan recycling (cell wall biogenesis) in Ostreibacterium oceani.
